Transport, Outer Membrane in Mycobacterium fortuitum CT6
Subsystem of EMBL GEMs Mycobacterium fortuitum CT6, a genome-scale metabolic model of Mycobacterium fortuitum CT6. It holds 7 reactions and 1 gene.
The model file names no subsystems; reactions are grouped by the subsystem or pathway that their identifiers have in BiGG, VMH, KEGG or MetaCyc, so a group may be only a fragment of its pathway.

- 3-Methylbutanoic acid [extracellular space] <-> 3-Methylbutanoic acid [periplasm]. 3-methylbutanoic acid transport via diffusion (extracellular to periplasm), encoded by WP_071888492.1.
- Arsenate [extracellular space] <-> Arsenate [periplasm]. Arsenate transporter (extracellular to periplasm), encoded by WP_071888492.1.
- Guanine [extracellular space] <-> Guanine [periplasm]. Guanine transport via diffusion (extracellular to periplasm), encoded by WP_071888492.1.
- 4-Hydroxyphenylacetate [extracellular space] <-> 4-Hydroxyphenylacetate [periplasm]. 4-hydroxyphenylacetate transport via diffusion (extracellular to periplasm), no gene assigned.
- Oxalate [extracellular space] <-> Oxalate [periplasm]. Oxalate:Formate antiporter (extracellular to periplasm), encoded by WP_071888492.1.
- Protoheme [periplasm] -> Protoheme [extracellular space]. Protoheme transport irreversible out via diffusion (periplasm to extracellular), no gene assigned.
- Toluene [extracellular space] <-> Toluene [periplasm]. Toluene  outer membrane porin transport, encoded by WP_071888492.1.